Carbohydrate metabolism > oxidative pentose phosphate pathway > non-oxidative phase > ribulose-phosphate 3-epimerase
Schrenkiella parvula, MapMan bin assignment (PLAZA 5.0)

Identifier: 3.9.2.2
Parent bin: Carbohydrate metabolism > oxidative pentose phosphate pathway > non-oxidative phase

Genes assigned to this bin (1):
- Sp2g01240
